Pathway: Lysine degradation - Amylolactobacillus amylophilus
KEGG pathway lah00310
Organism: Amylolactobacillus amylophilus (Prokaryotes > Bacteria > Bacilli > Amylolactobacillus)
Projected from a reference pathway through KEGG orthologs, so not all of it need apply to this organism.
Class: Metabolism > Amino acid metabolism

## Reactions
  5-Oxopentanoate <=> Glutarate. 5-Oxopentanoate + NAD+ + H2O <=> Glutarate + NADH + H+ (R02401, EC 1.2.1.20). Catalysed by succinate-semialdehyde dehydrogenase / glutarate-semialdehyde dehydrogenase: LA20533_05890.
  Acetoacetyl-CoA => Acetyl-CoA. 2 Acetyl-CoA <=> CoA + Acetoacetyl-CoA (R00238, EC 2.3.1.9). Catalysed by acetyl-CoA C-acetyltransferase: LA20533_06350.
  Enzyme N6-(dihydrolipoyl)lysine => Enzyme N6-(lipoyl)lysine. Enzyme N6-(dihydrolipoyl)lysine + NAD+ <=> Enzyme N6-(lipoyl)lysine + NADH + H+ (R07618, EC 1.8.1.4). Catalysed by dihydrolipoyl dehydrogenase: LA20533_07650.
